A KEGG organism pathway
Organism: Desulfosarcina widdelii (Prokaryotes > Bacteria > Thermodesulfobacteriota > Desulfosarcina)
Genes are placed on KEGG's reference pathway by orthology. The organism may not use every step.

Reaction sequence 1
Step 1: UDP-glucose => UDP-glucuronate. UDP-glucose + H2O + 2 NAD+ <=> UDP-glucuronate + 2 NADH + 2 H+ (R00286, EC 1.1.1.22). Catalysed by UDPglucose 6-dehydrogenase: ugd (DSCW_03500), DSCW_50890.
Step 2: UDP-glucuronate <=> UDP-D-galacturonate (R01385, EC 5.1.3.6). Catalysed by UDP-glucuronate 4-epimerase: uge (DSCW_03430).

Further reactions
* 2,5-Dioxopentanoate <=> 2-Oxoglutarate. 2,5-Dioxopentanoate + NADP+ + H2O <=> 2-Oxoglutarate + NADPH + H+ (R00264, EC 1.2.1.26). Catalysed by 2,5-dioxopentanoate dehydrogenase: DSCW_05750.

Compounds on the reference map, across all species
Pyruvate; 2-Oxoglutarate; UDP-glucose; Ascorbate; GDP-mannose; myo-Inositol; UDP-glucuronate; D-Glucuronate; D-Arabinose; D-Xylulose 5-phosphate; L-Arabinose; D-Galacturonate; 2,5-Dioxopentanoate; L-Arabinonate; D-Tagaturonate; UDP-D-galacturonate; 3-Dehydro-L-gulonate; D-Arabinono-1,4-lactone; 5-Dehydro-4-deoxy-D-glucarate; 2-Dehydro-3-deoxy-L-arabinonate; L-Gulonate; D-Glucarate; D-Arabinonate; D-Galactarate; L-Gulono-1,4-lactone; Monodehydroascorbate; L-Ribulose 5-phosphate; L-Arabinono-1,4-lactone; L-Galactono-1,4-lactone; 2-Hydroxy-3-oxopropanoate; Threonate; L-Galactose; GDP-L-galactose; D-Glucuronolactone; beta-D-Glucuronoside; 3-Dehydro-L-threonate; L-xylo-Hexulonolactone; L-Xylulose 5-phosphate; 2-Dehydro-3-deoxy-D-xylonate; 2-Dehydro-3-deoxy-D-glucarate; 1-Phospho-alpha-D-galacturonate; (4R,5S)-4,5,6-Trihydroxy-2,3-dioxohexanoate; D-Glucuronate 1-phosphate; L-Xylonate; L-Lyxonate; Dehydroascorbate; Dehydro-D-arabinono-1,4-lactone; 3-Dehydro-L-gulonate 6-phosphate; L-Gulose; L-Gulose 1-phosphate; GDP-L-gulose; beta-L-Galactose 1-phosphate; L-Galactonate; L-Ascorbate 6-phosphate; D-Galactaro-1,5-lactone; D-Galactaro-1,4-lactone; L-Galactono-1,5-lactone

This pathway is Ascorbate and aldarate metabolism - Desulfosarcina widdelii.
KEGG pathway dwd00053
Class: Metabolism > Carbohydrate metabolism

Modules complete in this genome
* UDP-GlcA/GalA biosynthesis, UDP-Glc => UDP-GlcA => UDP-GalA (M00999)

Related pathways
* Citrate cycle (TCA cycle); Pentose and glucuronate interconversions; Fructose and mannose metabolism; Amino sugar and nucleotide sugar metabolism; Glyoxylate and dicarboxylate metabolism
